Trans-zeatin biosynthesis

Organism: Quercus lobata
Source: Plant Reactome R-QLO-1119413; GO: trans-zeatin biosynthetic process (GO:0033466)

Inferred computationally, by protein orthology, from the curated rice pathway; names of forms and residue numbers follow that pathway's proteins.

Parent pathway: Hormone signaling, transport, and metabolism; Regulation of leaf development

Steps (the source gives no order):

Step 1: isopentenyladenosine-5'-monophosphate+H2O->isopentenyladenine+D-ribose-5-phosphate
isopentenyladenosine-5'-monophosphate + H2O → isopentenyladenine + R5P
Location: cytosol
Enzyme or catalyst: LOC115975819
Where:
  isopentenyladenosine-5'-monophosphate = N(6)-(dimethylallyl)adenosine 5'-monophosphate
  isopentenyladenine = N(6)-dimethylallyladenine
  R5P = D-ribofuranose 5-phosphate(2-)

Step 2: trans-zeatin riboside monophosphate->trans-zeatin+D-ribose-5-phosphate
trans-zeatin riboside monophosphate → trans-zeatin + R5P
Location: cytosol
Enzyme or catalyst: LOC115975819
Where:
  trans-zeatin riboside monophosphate = 9-ribosyl-trans-zeatin 5'-monophosphate

Members (1): LOC115975819